C21-steroid hormone metabolism in Melopsittacus undulatus

Class: Lipid metabolism. Proteins placed by automatic annotation (unreviewed entries).

Member: cholesterol monooxygenase (side-chain-cleaving) (EC 1.14.15.6). Genes: LOC101873006 (A0A8C6JQD1)
  6 reduced [adrenodoxin] + cholesterol + 3 O2 + 6 H(+) = 4-methylpentanal + pregnenolone + 6 oxidized [adrenodoxin] + 4 H2O [RHEA:35739]
